Alanine and Aspartate Metabolism in Mycobacterium sinense 852014 51077 SCH5608930 a
Subsystem of EMBL GEMs Mycobacterium sinense 852014 51077 SCH5608930 a, a genome-scale metabolic model of Mycobacterium sinense 852014 51077 SCH5608930 a. It holds 7 reactions and 9 genes.
The model file names no subsystems; reactions are grouped by the subsystem or pathway that their identifiers have in BiGG, VMH, KEGG or MetaCyc, so a group may be only a fragment of its pathway.

- L-Alanine ⇌ D-Alanine in the cytosol. Alanine racemase (EC 5.1.1.1), encoded by WP_082947008.1.
- D-Alanine + FAD + H2O → FADH2 + Ammonium + Pyruvate in the cytosol. D-Amino acid dehydrogenase (EC 1.4.99.1), encoded by WP_064854732.1.
- 2-Oxoglutarate + L-Alanine ⇌ L-Glutamate + Pyruvate in the cytosol. L-alanine transaminase (EC 2.6.1.2), encoded by WP_064854539.1.
- 2-Oxoglutarate + L-Aspartate ⇌ L-Glutamate + Oxaloacetate in the cytosol. Aspartate transaminase (EC 2.6.1.1), encoded by WP_064854539.1 or WP_064855561.1 or WP_064856152.1 or WP_064856515.1.
- L-Asparagine + H2O → L-Aspartate + Ammonium in the cytosol. L-asparaginase (EC 3.5.1.38), encoded by WP_082947035.1.
- L-Aspartate + ATP + L-Glutamine + H2O → AMP + L-Asparagine + L-Glutamate + H+ + Diphosphate in the cytosol. Asparagine synthase (glutamine-hydrolysing) (EC 6.3.5.4), encoded by WP_064855313.1.
- L-Aspartate + H2O + O2 → Hydrogen peroxide + Ammonium + Oxaloacetate in the cytosol. L-aspartate oxidase (EC 1.4.3.2), encoded by WP_064855704.1.

Genes: WP_082947008.1, WP_064854539.1, WP_082947035.1, WP_064855313.1, WP_064855704.1, WP_064855561.1, WP_064856152.1, WP_064856515.1, WP_064854732.1